Ether lipid biosynthesis in Nothoprocta pentlandii

Class: Glycerolipid metabolism. Proteins placed by automatic annotation (unreviewed entries).

Member: alkylglycerone-phosphate synthase (EC 2.5.1.26). Genes: Agps_0 (NOTPEN_R10056, A0A7K6ZGI4), Agps_2 (NOTPEN_R10060, A0A7K6ZGQ7), Agps_1 (NOTPEN_R10059, A0A7K6ZGR2)
  a long chain fatty alcohol + a 1-acylglycerone 3-phosphate = a 1-O-alkylglycerone 3-phosphate + a long-chain fatty acid + H(+) [RHEA:36171]
